TRNA-queuosine biosynthesis in Lysobacter spongiicola DSM 21749

Class: tRNA modification. Proteins placed by automatic annotation (unreviewed entries).

Member: preQ1 synthase (EC 1.7.1.13). Genes: queF (SAMN02745674_02731, A0A1T4SDI5)
  7-aminomethyl-7-carbaguanine + 2 NADP(+) = 7-cyano-7-carbaguanine + 2 NADPH + 3 H(+) [RHEA:13409]
Member: tRNA-guanosine(34) preQ1 transglycosylase (EC 2.4.2.29). Genes: tgt (SAMN02745674_00749, A0A1T4N6K3)
  7-aminomethyl-7-carbaguanine + guanosine(34) in tRNA = 7-aminomethyl-7-carbaguanosine(34) in tRNA + guanine [RHEA:24104]
Member: S-adenosylmethionine:tRNA ribosyltransferase-isomerase (EC 2.4.99.17). Genes: queA (SAMN02745674_00750, A0A1T4N6E6)
  7-aminomethyl-7-carbaguanosine(34) in tRNA + S-adenosyl-L-methionine = epoxyqueuosine(34) in tRNA + adenine + L-methionine + 2 H(+) [RHEA:32155]
Member: epoxyqueuosine reductase (EC 1.17.99.6). Genes: queG (SAMN02745674_00547, A0A1T4MQV2)
  epoxyqueuosine(34) in tRNA + AH2 = queuosine(34) in tRNA + A + H2O [RHEA:32159]
